Regulon: Do018324.1 targets
Species: Dichanthelium oligosanthes
Database: PlantRegMap
Method: promoter motif matches that lie in conserved elements or pass the FunTFBS conservation filter

Targets with a functional binding site (FunTFBS) (173):
Do000033.1, Do000048.1, Do000294.1, Do000394.1, Do000423.1, Do000437.1, Do000465.1, Do000470.1, Do000478.1, Do000681.1, Do000719.1, Do000749.1, Do000783.1, Do000809.1, Do000837.1, Do000876.1, Do000996.1, Do001177.1, Do001262.1, Do001416.1, Do001532.1, Do001657.1, Do001708.1, Do001822.1, Do002143.1,
Do002191.1, Do002573.1, Do003049.1, Do003364.1, Do003529.1, Do003598.1, Do003876.1, Do004069.1, Do004080.1, Do004146.1, Do004163.1, Do004495.1, Do004583.1, Do004676.1, Do004974.1, Do005082.1, Do005212.1, Do005235.1, Do005244.1, Do005296.1, Do005497.1, Do005542.1, Do005639.1, Do005791.1, Do005947.1,
Do006326.1, Do006400.1, Do006411.1, Do006487.1, Do006657.1, Do006727.1, Do006917.1, Do007213.1, Do007356.1, Do007607.1, Do007647.1, Do007690.1, Do007917.1, Do008043.1, Do008536.1, Do008580.1, Do008876.1, Do008996.1, Do009449.1, Do009507.1, Do009595.1, Do010030.1, Do010500.1, Do010770.1, Do011070.1,
Do011185.1, Do011281.1, Do011313.1, Do011320.1, Do011446.1, Do011589.1, Do011677.1, Do012054.1, Do012399.1, Do012440.1, Do012447.1, Do012829.1, Do012946.1, Do013015.1, Do013229.1, Do013377.1, Do013420.1, Do013535.1, Do013539.1, Do013580.1, Do013775.1, Do013843.1, Do013886.1, Do014112.1, Do014204.1,
Do014634.1, Do014725.1, Do014950.1, Do014974.1, Do015199.1, Do015284.1, Do015430.1, Do015518.1, Do015708.1, Do015990.1, Do016075.1, Do016098.1, Do016676.1, Do017088.1, Do017178.1, Do017188.1, Do017200.1, Do017358.1, Do017542.1, Do017798.1, Do017811.1, Do017876.1, Do018112.1, Do018141.1, Do018218.1,
Do018329.1, Do018486.1, Do018627.1, Do018742.1, Do018801.1, Do018914.1, Do018930.1, Do019091.1, Do019098.1, Do019356.1, Do019360.1, Do019613.1, Do019616.1, Do019620.1, Do019711.1, Do020311.1, Do020764.1, Do020912.1, Do021058.1, Do021208.1, Do021925.1, Do021930.1, Do022057.1, Do023681.1, Do023906.1,
Do024245.1, Do024495.1, Do024523.1, Do024622.1, Do024786.1, Do025093.1, Do025130.1, Do025595.1, Do025632.1, Do025680.1, Do025804.1, Do025846.1, Do026089.1, Do026671.1, Do026705.1, Do026946.1, Do027262.1, Do027267.1, Do028037.1, Do028253.1, Do028517.1, Do029150.1, Do029704.1

Targets with a motif in a conserved element (739):
Do000002.1, Do000017.1, Do000072.1, Do000082.1, Do000130.1, Do000164.1, Do000218.1, Do000254.1, Do000334.1, Do000360.1, Do000442.1, Do000466.1, Do000527.1, Do000533.1, Do000586.1, Do000593.1, Do000631.1, Do000687.1, Do000697.1, Do000753.1, Do000757.1, Do000840.1, Do000860.1, Do000884.1, Do000975.1,
Do000976.1, Do001036.1, Do001115.1, Do001123.1, Do001223.1, Do001245.1, Do001256.1, Do001307.1, Do001397.1, Do001427.1, Do001433.1, Do001458.1, Do001460.1, Do001522.1, Do001540.1, Do001547.1, Do001581.1, Do001606.1, Do001609.1, Do001611.1, Do001649.1, Do001695.1, Do001718.1, Do001723.1, Do001736.1,
Do001828.1, Do001840.1, Do001854.1, Do001900.1, Do001922.1, Do001930.1, Do001931.1, Do001950.1, Do002006.1, Do002032.1, Do002041.1, Do002055.1, Do002064.1, Do002073.1, Do002149.1, Do002217.1, Do002244.1, Do002281.1, Do002304.1, Do002307.1, Do002345.1, Do002406.1, Do002420.1, Do002424.1, Do002429.1,
Do002433.1, Do002442.1, Do002450.1, Do002513.1, Do002541.1, Do002578.1, Do002585.1, Do002602.1, Do002628.1, Do002694.1, Do002757.1, Do002783.1, Do002791.1, Do002856.1, Do002866.1, Do002872.1, Do002908.1, Do002985.1, Do002989.1, Do003058.1, Do003059.1, Do003084.1, Do003107.1, Do003114.1, Do003128.1,
Do003152.1, Do003251.1, Do003280.1, Do003283.1, Do003320.1, Do003408.1, Do003425.1, Do003477.1, Do003479.1, Do003496.1, Do003511.1, Do003516.1, Do003525.1, Do003527.1, Do003574.1, Do003588.1, Do003597.1, Do003633.1, Do003681.1, Do003687.1, Do003739.1, Do003764.1, Do003795.1, Do003900.1, Do003903.1,
Do003908.1, Do003918.1, Do003920.1, Do003994.1, Do004000.1, Do004059.1, Do004071.1, Do004072.1, Do004214.1, Do004274.1, Do004372.1, Do004378.1, Do004383.1, Do004402.1, Do004405.1, Do004442.1, Do004480.1, Do004521.1, Do004608.1, Do004645.1, Do004714.1, Do004766.1, Do004794.1, Do004821.1, Do004825.1,
Do004840.1, Do004898.1, Do004900.1, Do004918.1, Do004939.1, Do004945.1, Do005022.1, Do005046.1, Do005067.1, Do005071.1, Do005158.1, Do005167.1, Do005227.1, Do005275.1, Do005277.1, Do005328.1, Do005379.1, Do005418.1, Do005424.1, Do005429.1, Do005452.1, Do005465.1, Do005469.1, Do005480.1, Do005544.1,
Do005576.1, Do005603.1, Do005668.1, Do005698.1, Do005708.1, Do005808.1, Do005822.1, Do005892.1, Do005956.1, Do006011.1, Do006130.1, Do006139.1, Do006150.1, Do006157.1, Do006162.1, Do006170.1, Do006213.1, Do006226.1, Do006285.1, Do006334.1, Do006370.1, Do006412.1, Do006557.1, Do006558.1, Do006568.1,
Do006576.1, Do006604.1, Do006622.1, Do006633.1, Do006710.1, Do006718.1, Do006765.1, Do006832.1, Do006839.1, Do006885.1, Do006889.1, Do006896.1, Do006910.1, Do006912.1, Do006955.1, Do006960.1, Do007100.1, Do007114.1, Do007116.1, Do007179.1, Do007190.1, Do007223.1, Do007301.1, Do007351.1, Do007373.1,
Do007393.1, Do007458.1, Do007494.1, Do007549.1, Do007559.1, Do007565.1, Do007600.1, Do007624.1, Do007625.1, Do007650.1, Do007664.1, Do007811.1, Do007849.1, Do007906.1, Do007934.1, Do007988.1, Do008022.1, Do008033.1, Do008078.1, Do008218.1, Do008317.1, Do008387.1, Do008430.1, Do008455.1, Do008507.1,
Do008512.1, Do008539.1, Do008559.1, Do008572.1, Do008623.1, Do008667.1, Do008763.1, Do008766.1, Do008878.1, Do008916.1, Do008917.1, Do008928.1, Do008942.1, Do008966.1, Do009028.1, Do009224.1, Do009312.1, Do009343.1, Do009363.1, Do009421.1, Do009442.1, Do009635.1, Do009686.1, Do009710.1, Do009761.1,
Do009801.1, Do009807.1, Do009811.1, Do009814.1, Do009864.1, Do009902.1, Do009945.1, Do009965.1, Do010048.1, Do010083.1, Do010111.1, Do010114.1, Do010116.1, Do010130.1, Do010165.1, Do010202.1, Do010216.1, Do010218.1, Do010221.1, Do010236.1, Do010292.1, Do010349.1, Do010350.1, Do010386.1, Do010431.1,
Do010448.1, Do010481.1, Do010493.1, Do010498.1, Do010543.1, Do010548.1, Do010566.1, Do010577.1, Do010647.1, Do010671.1, Do010705.1, Do010735.1, Do010777.1, Do010809.1, Do010811.1, Do010837.1, Do010855.1, Do010878.1, Do010895.1, Do010914.1, Do010915.1, Do010916.1, Do010919.1, Do010925.1, Do010947.1,
Do011044.1, Do011089.1, Do011108.1, Do011253.1, Do011256.1, Do011304.1, Do011309.1, Do011335.1, Do011360.1, Do011386.1, Do011449.1, Do011510.1, Do011598.1, Do011617.1, Do011624.1, Do011722.1, Do011724.1, Do011772.1, Do011827.1, Do011866.1, Do011883.1, Do011906.1, Do011988.1, Do011990.1, Do012029.1,
Do012035.1, Do012102.1, Do012168.1, Do012190.1, Do012242.1, Do012244.1, Do012262.1, Do012292.1, Do012300.1, Do012355.1, Do012372.1, Do012406.1, Do012415.1, Do012418.1, Do012490.1, Do012511.1, Do012517.1, Do012554.1, Do012635.1, Do012643.1, Do012669.1, Do012692.1, Do012744.1, Do012762.1, Do012827.1,
Do012828.1, Do012860.1, Do012885.1, Do012966.1, Do013007.1, Do013016.1, Do013020.1, Do013032.1, Do013065.1, Do013078.1, Do013095.1, Do013135.1, Do013181.1, Do013192.1, Do013308.1, Do013315.1, Do013380.1, Do013382.1, Do013399.1, Do013433.1, Do013520.1, Do013533.1, Do013568.1, Do013576.1, Do013581.1,
Do013606.1, Do013609.1, Do013637.1, Do013697.1, Do013700.1, Do013723.1, Do013731.1, Do013845.1, Do013996.1, Do014067.1, Do014087.1, Do014134.1, Do014156.1, Do014216.1, Do014241.1, Do014282.1, Do014284.1, Do014309.1, Do014432.1, Do014443.1, Do014496.1, Do014505.1, Do014511.1, Do014557.1, Do014583.1,
Do014619.1, Do014629.1, Do014655.1, Do014660.1, Do014669.1, Do014684.1, Do014702.1, Do014712.1, Do014741.1, Do014751.1, Do014754.1, Do014773.1, Do014856.1, Do014911.1, Do014931.1, Do014934.1, Do014999.1, Do015012.1, Do015021.1, Do015025.1, Do015048.1, Do015112.1, Do015133.1, Do015140.1, Do015162.1,
Do015177.1, Do015194.1, Do015211.1, Do015251.1, Do015252.1, Do015286.1, Do015321.1, Do015386.1, Do015512.1, Do015544.1, Do015567.1, Do015600.1, Do015739.1, Do015775.1, Do015799.1, Do015923.1, Do015932.1, Do015934.1, Do015973.1, Do015997.1, Do016010.1, Do016040.1, Do016055.1, Do016102.1, Do016155.1,
Do016193.1, Do016204.1, Do016226.1, Do016233.1, Do016298.1, Do016317.1, Do016368.1, Do016438.1, Do016446.1, Do016541.1, Do016582.1, Do016655.1, Do016685.1, Do016692.1, Do016720.1, Do016724.1, Do016776.1, Do016912.1, Do016972.1, Do017037.1, Do017097.1, Do017133.1, Do017150.1, Do017152.1, Do017168.1,
Do017202.1, Do017245.1, Do017314.1, Do017372.1, Do017380.1, Do017418.1, Do017432.1, Do017483.1, Do017558.1, Do017565.1, Do017614.1, Do017631.1, Do017737.1, Do017797.1, Do017843.1, Do017853.1, Do017879.1, Do017932.1, Do017942.1, Do018021.1, Do018052.1, Do018074.1, Do018146.1, Do018199.1, Do018224.1,
Do018245.1, Do018262.1, Do018292.1, Do018296.1, Do018311.1, Do018321.1, Do018331.1, Do018351.1, Do018380.1, Do018550.1, Do018559.1, Do018656.1, Do018667.1, Do018705.1, Do018935.1, Do018947.1, Do018983.1, Do019008.1, Do019013.1, Do019029.1, Do019035.1, Do019073.1, Do019075.1, Do019150.1, Do019155.1,
Do019158.1, Do019206.1, Do019239.1, Do019408.1, Do019424.1, Do019436.1, Do019452.1, Do019482.1, Do019562.1, Do019638.1, Do019671.1, Do019686.1, Do019689.1, Do019725.1, Do019827.1, Do019834.1, Do019849.1, Do019885.1, Do019947.1, Do019994.1, Do020069.1, Do020076.1, Do020093.1, Do020121.1, Do020142.1,
Do020211.1, Do020253.1, Do020287.1, Do020364.1, Do020399.1, Do020441.1, Do020485.1, Do020491.1, Do020497.1, Do020501.1, Do020630.1, Do020701.1, Do020748.1, Do020750.1, Do020811.1, Do020814.1, Do020889.1, Do020921.1, Do020931.1, Do021014.1, Do021074.1, Do021086.1, Do021202.1, Do021204.1, Do021207.1,
Do021219.1, Do021235.1, Do021241.1, Do021314.1, Do021422.1, Do021454.1, Do021580.1, Do021627.1, Do021628.1, Do021726.1, Do021757.1, Do021803.1, Do021804.1, Do021812.1, Do021835.1, Do021871.1, Do021886.1, Do021913.1, Do021917.1, Do021982.1, Do021987.1, Do022059.1, Do022063.1, Do022124.1, Do022180.1,
Do022182.1, Do022209.1, Do022252.1, Do022286.1, Do022360.1, Do022482.1, Do022524.1, Do022555.1, Do022570.1, Do022574.1, Do022657.1, Do022765.1, Do022927.1, Do022954.1, Do022995.1, Do023011.1, Do023030.1, Do023046.1, Do023060.1, Do023134.1, Do023141.1, Do023179.1, Do023286.1, Do023320.1, Do023434.1,
Do023508.1, Do023598.1, Do023670.1, Do023707.1, Do023750.1, Do023779.1, Do023844.1, Do023848.1, Do024011.1, Do024195.1, Do024214.1, Do024360.1, Do024463.1, Do024487.1, Do024521.1, Do024572.1, Do024709.1, Do024790.1, Do024832.1, Do024843.1, Do024985.1, Do024999.1, Do025024.1, Do025165.1, Do025166.1,
Do025184.1, Do025217.1, Do025446.1, Do025569.1, Do025586.1, Do025590.1, Do025626.1, Do025670.1, Do025776.1, Do025839.1, Do025871.1, Do025937.1, Do025973.1, Do025997.1, Do026013.1, Do026050.1, Do026063.1, Do026123.1, Do026234.1, Do026281.1, Do026410.1, Do026416.1, Do026418.1, Do026483.1, Do026549.1,
Do026636.1, Do026724.1, Do026738.1, Do026762.1, Do026847.1, Do026867.1, Do026970.1, Do026986.1, Do027119.1, Do027147.1, Do027273.1, Do027412.1, Do027435.1, Do027452.1, Do027540.1, Do027610.1, Do027676.1, Do027766.1, Do027786.1, Do027844.1, Do027885.1, Do027948.1, Do027994.1, Do028046.1, Do028055.1,
Do028229.1, Do028263.1, Do028322.1, Do028351.1, Do028370.1, Do028732.1, Do028890.1, Do028913.1, Do029101.1, Do029256.1, Do029653.1, Do029690.1, Do029751.1, Do030085.1
